L-phenylalanine biosynthesis in Lihuaxuella thermophila

Class: Amino-acid biosynthesis. Proteins placed by automatic annotation (unreviewed entries).

Sub-pathway: phenylpyruvate from prephenate
Step 1 of 1: prephenate dehydratase (EC 4.2.1.51). Genes: SAMN05444955_10953 (A0A1H8FUK0)
  prephenate + H(+) = 3-phenylpyruvate + CO2 + H2O [RHEA:21648]
